Glycerol degradation I

Organism: Oryza sativa aus subgroup
Source: Plant Reactome R-OKA-1119321; GO: glycerol catabolic process (GO:0019563)

Inferred computationally, by protein orthology, from the curated rice pathway; names of forms and residue numbers follow that pathway's proteins.

Parent pathway: Carbohydrate metabolism

Steps in order:

Reaction 1: Glycerol kinase
Inputs: ATP + Glycerol
Outputs: ADP + G3P
Compartment: cytosol
Enzyme or catalyst: Os02t0177900-01, glycerol kinase activity (EC 2.7.1.30)
Where:
  G3P = sn-glycerol 3-phosphate(2-)
Next: step 2

Reaction 2: Glycerol-3-phosphate dehydrogenase
Inputs: G3P + ubiquinone
Outputs: DHAP + ubiquinol
Compartment: cytosol
Enzyme or catalyst: Os04t0224900-01, glycerol-3-phosphate dehydrogenase (quinone) activity (EC 1.1.5.3)
Where:
  ubiquinone = ubiquinones
  DHAP = glycerone phosphate(2-)

Members (2): Os02t0177900-01, Os04t0224900-01